# Protein modification > glycosylation > N-linked glycosylation > oligosaccharyl transferase (OST) complex > component OST3/6

Organism: Digitaria exilis
Source: MapMan bin assignment (PLAZA 5.0)

Genes assigned to this bin (1):
- Dexi9B01G0017440

Identifier: 18.1.1.5.3
Parent bin: Protein modification > glycosylation > N-linked glycosylation > oligosaccharyl transferase (OST) complex
